Folate biosynthesis in Candidatus Symbiobacter mobilis CR

Genome GCF_000477435.1 (Betaproteobacteria); 6 of 9 orthologous groups present.

- FolE, GTP cyclohydrolase I (COG0302; EC 3.5.4.16): CENROD_RS03460 (WP_022771708.1, 241 aa)
  GTP + H2O = 7,8-dihydroneopterin 3'-triphosphate + formate + H(+)
- FolB, Dihydroneopterin aldolase (COG1539; EC 4.1.2.25): CENROD_RS14255 (WP_238551841.1, 132 aa)
  7,8-dihydroneopterin = 6-hydroxymethyl-7,8-dihydropterin + glycolaldehyde
- FolK, 7,8-dihydro-6-hydroxymethylpterin-pyrophosphokinase (COG0801; EC 2.7.6.3): CENROD_RS04585 (WP_051360422.1, 173 aa)
  6-hydroxymethyl-7,8-dihydropterin + ATP = (7,8-dihydropterin-6-yl)methyl diphosphate + AMP + H(+)
- FolP, Dihydropteroate synthase (COG0294; EC 2.5.1.15): CENROD_RS01230 (WP_022771238.1, 295 aa)
  (7,8-dihydropterin-6-yl)methyl diphosphate + 4-aminobenzoate = 7,8-dihydropteroate + diphosphate
- FolC, Folylpolyglutamate synthase/Dihydrofolate synthase (COG0285; EC 6.3.2.12;EC 6.3.2.17): CENROD_RS11490 (WP_022776545.1, 473 aa)
  7,8-dihydropteroate + L-glutamate + ATP = 7,8-dihydrofolate + ADP + phosphate + H(+); (6S)-5,6,7,8-tetrahydrofolyl-(gamma-L-Glu)(n) + L-glutamate + ATP = (6S)-5,6,7,8-tetrahydrofolyl-(gamma-L-Glu)(n+1) + ADP + phosphate + H(+)
- FolA, Dihydrofolate reductase (COG0262; EC 1.5.1.3): CENROD_RS07545 (WP_051360438.1, 178 aa)
  (6S)-5,6,7,8-tetrahydrofolate + NADP(+) = 7,8-dihydrofolate + NADPH + H(+)
Not found in this genome: FolE2 (COG1469), NIF3 (COG0327), PhoA (COG1785)
